Organism: Bos taurus

Receptors in cell-cell communication lists:
GRID2: listed by ConnectomeDB2025; inferred from the human pair; PMID 22117778
NRXN1 (Neurexin-1): listed by ConnectomeDB2025; inferred from the human pair; PMID 20537373
NRXN2: listed by ConnectomeDB2025; inferred from the human pair; PMID 36395107
NRXN3 (Neurexin-3-beta): listed by ConnectomeDB2025; inferred from the human pair; PMID 36205393

Ligand: CBLN1
Protein name: Cerebellin-1